Organism: Magnolia biondii
Source: MapMan bin assignment (PLAZA 5.0)

Protein (1):
MBI07_g16902_MAGBIO

Deubiquitinase (3):
MBI05_g02398_MAGBIO MBI11_g24569_MAGBIO MBI05_g00716_MAGBIO

Factor (1):
MBI07_g40678_MAGBIO

MapMan bin: DNA damage response > nucleotide excision repair (NER) > transcription-coupled nucleotide excision repair (TC-NER)
Identifier: 14.6.2
Parent bin: DNA damage response > nucleotide excision repair (NER)
Child terms with annotated genes: DNA damage response > nucleotide excision repair (NER) > transcription-coupled nucleotide excision repair (TC-NER) > DNA repair protein (CSB/ERCC6) (1); DNA damage response > nucleotide excision repair (NER) > transcription-coupled nucleotide excision repair (TC-NER) > deubiquitinase (UBP12-13) (3); DNA damage response > nucleotide excision repair (NER) > transcription-coupled nucleotide excision repair (TC-NER) > DNA repair factor (UVSSA) (1)
